Protein modification > phosphorylation > TKL protein kinase superfamily > protein kinase (PERK-related)
Lupinus albus, MapMan bin assignment (PLAZA 5.0)

Identifier: 18.4.1.32
Parent bin: Protein modification > phosphorylation > TKL protein kinase superfamily

Genes assigned to this bin (7):
Lalb_Chr01g0013361 Lalb_Chr05g0223601 Lalb_Chr14g0368941 Lalb_Chr14g0372851 Lalb_Chr24g0393811 Lalb_Chr24g0396311 Lalb_Chr25g0280631
